Pathway: ABC transporters - Halomonas beimenensis
KEGG pathway hbe02010
Organism: Halomonas beimenensis (Prokaryotes > Bacteria > other Gammaproteobacteria > Halomonas)
The steps and any description are KEGG's general ones. This genome's genes are matched to them by orthology.
Class: Environmental Information Processing > Membrane transport

[Interactions and regulation (reference wiring, genes placed by orthology)]
Orthophosphate is linked to the complex of pstB1/pstB2 + pstA1/pstA2 + pstC1/pstC2 + pstS1/pstS2 (relation type not given).
Tungstate is linked to the complex of tupC + tupB + tupA (relation type not given).
L-Glutamine is linked to the complex of aapP + glnP + glnH (relation type not given).
Orthophosphoric monoester is linked to the complex of phnC/BEI_2916 [phnC] + phnE/BEI_2917 [phnE] + phnD/BEI_2915 [phnD] (relation type not given).
4-Amino-5-hydroxymethyl-2-methylpyrimidine/N-Formyl-4-amino-5-aminomethyl-2-methylpyrimidine is linked to thiY (relation type not given).
Spermidine/Putrescine is linked to the complex of potA + potB + potC + potD (relation type not given).
Thiamine is linked to the complex of BEI_2845 [thiQ] + thiP (relation type not given).
Fe3+ is linked to the complex of afuB + afuA/phoQ (relation type not given).
Molybdate is linked to the complex of modC + modB + modA (relation type not given).
Lipoprotein is linked to the complex of lolD + lolC (relation type not given).
L-Arginine/L-Ornithine is linked to the complex of aotP + aotQ + aotM + aotJ/argT (relation type not given).
S-Methyl-L-cysteine is linked to the complex of yxeO + yxeN + yxeM (relation type not given).
Lipopolysaccharide is linked to the complex of lptB + lptG + lptF (relation type not given).
Heme is linked to the complex of ccmA + ccmB + ccmC (relation type not given).
Maltose/Maltodextrin is linked to the complex of malK/BEI_2973 [malK]/BEI_2483 [msmX] + malG + malF + malE (relation type not given).
Betaine/Choline/L-Proline is linked to the complex of proV/opuAA + proW2/opuAB + proX2/BEI_1562 [proX] (relation type not given).
Betaine/Choline/L-Proline is linked to the complex of proV1/proV2/proV3 + opuBD1 group (opuBD1, opuBD2, opuBD3, opuBD4, proW1, yehW) + opuC1/opuC2/yehZ (relation type not given).
Galactose oligosaccharide/Cyclomaltodextrin/Maltodextrin is linked to malK/BEI_2973 [malK]/BEI_2483 [msmX] (relation type not given).
L-Valine/L-Leucine/L-Isoleucine is linked to the complex of livF1/livF2/livF3 + livG1/sufC2/livG2 + livM1/livM2/livM3 + livH1/livH2/BEI_1527 [livH] + BEI_0777 [livK]/BEI_1526 [livK]/BEI_3515 [livK] (relation type not given).
Melibiose/Raffinose/Isomaltotriose is linked to BEI_2483 [msmX] (relation type not given).
Mannitol/D-Sorbitol is linked to malK/BEI_2973 [malK]/BEI_2483 [msmX] (relation type not given).
D-Methionine is linked to the complex of metN + metI + metQ (relation type not given).
Urea is linked to the complex of urtE + urtD + urtC + urtB + urtA (relation type not given).
Sucrose/Maltose/alpha,alpha-Trehalose is linked to BEI_2483 [msmX] (relation type not given).
alpha,alpha-Trehalose/Maltose is linked to the complex of malK/BEI_2973 [malK] + thuG + thuF + thuE1/thuE2 (relation type not given).
Cellobiose is linked to BEI_2483 [msmX] (relation type not given).
alpha-1,5-L-Arabinobiose/alpha-1,5-L-Arabinotriose/alpha-1,5-L-Arabinotetraose is linked to BEI_2483 [msmX] (relation type not given).
Chitobiose is linked to BEI_2483 [msmX] (relation type not given).
Phospholipid is linked to the complex of mlaF/BEI_2524 [mlaF] + mlaE/BEI_2523 [mlaE] + mlaC + mlaD/BEI_2525 [mlaD] + BEI_1181 [mlaB] (relation type not given).
Fe(III)hydroxamate is linked to the complex of BEI_2737 [fhuD] + BEI_2738 [fhuB] + BEI_2736 [fhuC] (relation type not given).
D-Glucose/D-Mannose is linked to the complex of BEI_2483 [msmX] + gtsC + gtsB + gtsA (relation type not given).
Zinc cation/Manganese/Fe2+ is linked to the complex of troB + troD + troC + troA (relation type not given).
AI-2/D-Ribose/D-Xylose is linked to the complex of rbsA + rbsC1/rbsC2 + rbsB (relation type not given).
Glycerol is linked to the complex of glpS + glpV + glpT (relation type not given).

[Genes]
livG1 (BEI_0775): branched-chain amino acid transport ATP-binding protein LivG [K01995]
sufC2 (BEI_1529): iron-sulfur cluster assembly ATPase protein SufC [K01995]
livG2 (BEI_3511): branched-chain amino acid transport ATP-binding protein LivG [K01995]
livF1 (BEI_0776): branched-chain amino acid transport ATP-binding protein LivF [K01996]
livF2 (BEI_1530): branched-chain amino acid transport ATP-binding protein LivF [K01996]
livF3 (BEI_3512): branched-chain amino acid transport ATP-binding protein LivF [K01996]
livH1 (BEI_0778): high-affinity branched-chain amino acid transport system permease protein LivH [K01997]
BEI_1527: benzoate transport, inner-membrane translocator [K01997]
livH2 (BEI_3513): high-affinity branched-chain amino acid transport system permease protein LivH [K01997]
livM1 (BEI_0779): branched-chain amino acid transport system permease protein LivM [K01998]
livM2 (BEI_1528): branched-chain amino acid transport system permease protein LivM [K01998]
livM3 (BEI_3514): branched-chain amino acid transport system permease protein LivM [K01998]
BEI_0777: leucine-, isoleucine-, valine-, threonine-, and alanine-binding protein [K01999]
BEI_1526: benzoate transport, extracellular ligand-binding receptor [K01999]
BEI_3515: branched-chain amino acid ABC transporter, amino acid-binding protein [K01999]
proV (BEI_2749): glycine betaine/L-proline transport ATP-binding protein ProV [K02000; EC 7.6.2.9]
opuAA (BEI_2752): glycine betaine ABC transport system, ATP-binding protein OpuAA [K02000; EC 7.6.2.9]
proW2 (BEI_2748): glycine betaine/proline transport system permease protein [K02001]
opuAB (BEI_2753): glycine betaine/proline transport system permease protein [K02001]
BEI_1562: substrate-binding region of ABC-type glycine betaine transport system [K02002]
proX2 (BEI_2747): glycine betaine/L-proline transport substrate-binding protein ProX [K02002]
afuB (BEI_0274): iron(III) transport system permease protein [K02011]
afuA (BEI_0273): iron(III) transport system substrate-binding protein [K02012]
phoQ (BEI_2082): iron(III) transport system substrate-binding protein [K02012]
modC (BEI_3005): molybdenum transport ATP-binding protein ModC [K02017; EC 7.3.2.5]
modB (BEI_3006): molybdate transport system permease protein [K02018]
modA (BEI_3007): molybdate transport system substrate-binding protein [K02020]
pstB1 (BEI_2263): phosphate transport ATP-binding protein PstB [K02036; EC 7.3.2.1]
pstB2 (BEI_3752): phosphate transport ATP-binding protein PstB [K02036; EC 7.3.2.1]
pstC1 (BEI_2265): phosphate transport system permease protein [K02037]
pstC2 (BEI_3754): phosphate transport system permease protein [K02037]
pstA1 (BEI_2264): phosphate transport system permease protein [K02038]
pstA2 (BEI_3753): phosphate transport system permease protein [K02038]
pstS1 (BEI_2266): phosphate transport system substrate-binding protein [K02040]
pstS2 (BEI_3755): phosphate transport system substrate-binding protein [K02040]
BEI_2916: ABC transporter, ATP-binding protein [K02041; EC 7.3.2.2]
phnC (BEI_3387): phosphonate ABC transporter ATP-binding protein PhnC [K02041; EC 7.3.2.2]
BEI_2917: phosphonate transport system permease protein [K02042]
phnE (BEI_3385): phosphonate transport system permease protein [K02042]
BEI_2915: phosphonate transport system substrate-binding protein [K02044]
phnD (BEI_3386): phosphonate transport system substrate-binding protein [K02044]
BEI_2845: hypothetical protein [K02062; EC 7.6.2.15]
thiP (BEI_2846): thiamine transport system permease protein [K02063]
mlaF (BEI_1177): phospholipid/cholesterol/gamma-HCH transport system ATP-binding protein [K02065]
BEI_2524: phospholipid/cholesterol/gamma-HCH transport system ATP-binding protein [K02065]
mlaE (BEI_1178): phospholipid/cholesterol/gamma-HCH transport system permease protein [K02066]
BEI_2523: phospholipid/cholesterol/gamma-HCH transport system permease protein [K02066]
mlaD (BEI_1179): phospholipid/cholesterol/gamma-HCH transport system substrate-binding protein [K02067]
BEI_2525: phospholipid/cholesterol/gamma-HCH transport system substrate-binding protein [K02067]
metN (BEI_2028): D-methionine transport system ATP-binding protein [K02071]
metI (BEI_2029): D-methionine transport system permease protein [K02072]
metQ (BEI_2030): D-methionine transport system substrate-binding protein [K02073]
ccmA (BEI_3142): ABC transporter involved in cytochrome c biogenesis, ATPase component CcmA [K02193; EC 7.6.2.5]
ccmB (BEI_3141): heme exporter protein B [K02194]
ccmC (BEI_3140): heme exporter protein C [K02195]
ccmD (BEI_3139): heme exporter protein D [K02196]
tupA (BEI_1422): tungstate transport system substrate-binding protein [K05772]
tupB (BEI_1424): tungstate transport system permease protein [K05773]
opuC1 (BEI_0937): osmoprotectant transport system substrate-binding protein [K05845]
opuC2 (BEI_0981): osmoprotectant transport system substrate-binding protein [K05845]
yehZ (BEI_1736): osmoprotectant transport system substrate-binding protein [K05845]
opuBD1 (BEI_0938): osmoprotectant transport system permease protein [K05846]
opuBD2 (BEI_0940): osmoprotectant transport system permease protein [K05846]
opuBD3 (BEI_0982): osmoprotectant transport system permease protein [K05846]
opuBD4 (BEI_0984): osmoprotectant transport system permease protein [K05846]
proW1 (BEI_1737): osmoprotectant transport system permease protein [K05846]
yehW (BEI_1739): osmoprotectant transport system permease protein [K05846]
proV1 (BEI_0939): glycine betaine/L-proline transport ATP-binding protein ProV [K05847; EC 7.6.2.9]
proV2 (BEI_0983): glycine betaine/L-proline transport ATP-binding protein ProV [K05847; EC 7.6.2.9]
proV3 (BEI_1738): glycine betaine/L-proline transport ATP-binding protein ProV [K05847; EC 7.6.2.9]
tupC (BEI_1423): ABC-type tungstate transport system, ATP-binding protein [K06857; EC 7.3.2.6]
lptB (BEI_1171): lipopolysaccharide ABC transporter, ATP-binding protein LptB [K06861; EC 7.5.2.5]
lptF (BEI_0381): lipopolysaccharide export system permease protein [K07091]
BEI_1181: phospholipid transport system transporter-binding protein [K07122]
mlaC (BEI_1180): phospholipid transport system substrate-binding protein [K07323]
lolC (BEI_1226): lipoprotein-releasing system permease protein [K09808]
lolD (BEI_1227): lipoprotein-releasing system ATP-binding protein [K09810; EC 7.6.2.-]
ftsX (BEI_3249): cell division protein FtsX [K09811]
ftsE (BEI_3250): cell division transporter, ATP-binding protein FtsE [K09812]
aotJ (BEI_0638): arginine/ornithine transport system substrate-binding protein [K10022]
argT (BEI_0640): arginine/ornithine transport system substrate-binding protein [K10022]
aotM (BEI_0641): arginine/ornithine transport system permease protein [K10023]
aotQ (BEI_0642): arginine/ornithine transport system permease protein [K10024]
aotP (BEI_0643): arginine/ornithine ABC transporter, ATP-binding protein AotP [K10025; EC 7.4.2.1]
glnH (BEI_3783): glutamine transport system substrate-binding protein [K10036]
glnP (BEI_3782): glutamine transport system permease protein [K10037]
aapP (BEI_3781): glutamate transport ATP-binding protein [K10038; EC 7.4.2.1]
malE (BEI_0493): maltose/maltodextrin transport system substrate-binding protein [K10108]
malF (BEI_0494): maltose/maltodextrin transport system permease protein [K10109]
malG (BEI_0495): maltose/maltodextrin transport system permease protein [K10110]
malK (BEI_0497): multiple sugar transport system ATP-binding protein [K10111; EC 7.5.2.-]
BEI_2973: multiple sugar transport system ATP-binding protein [K10111; EC 7.5.2.-]
BEI_2483: SN-glycerol-3-phosphate transport ATP-binding protein UgpC [K10112; EC 7.5.2.-]
thuE1 (BEI_2969): trehalose/maltose transport system substrate-binding protein [K10236]
thuE2 (BEI_2974): trehalose/maltose transport system substrate-binding protein [K10236]
thuF (BEI_2970): trehalose/maltose transport system permease protein [K10237]
thuG (BEI_2971): trehalose/maltose transport system permease protein [K10238]
rbsB (BEI_0301): ribose transport system substrate-binding protein [K10439]
rbsC1 (BEI_0302): ribose transport system permease protein [K10440]
rbsC2 (BEI_0303): ribose transport system permease protein [K10440]
rbsA (BEI_0304): ribose ABC transport system, ATP-binding protein RbsA [K10441; EC 7.5.2.7]
BEI_2736: ferric hydroxamate ABC transporter, ATP-binding protein FhuC [K10829; EC 7.2.2.16]
potD (BEI_1133): spermidine/putrescine transport system substrate-binding protein [K11069]
potC (BEI_1132): spermidine/putrescine transport system permease protein [K11070]
potB (BEI_1131): spermidine/putrescine transport system permease protein [K11071]
potA (BEI_1130): spermidine/putrescine import ABC transporter ATP-binding protein PotA [K11072; EC 7.6.2.11]
msbA (BEI_1232): lipid A export ATP-binding/permease protein MsbA [K11085; EC 7.5.2.6]
troA (BEI_2745): manganese/zinc/iron transport system substrate-binding protein [K11707]
troC (BEI_2743): manganese/zinc/iron transport system permease protein [K11708]
troD (BEI_2742): manganese/zinc/iron transport system permease protein [K11709]
troB (BEI_2744): manganese ABC transporter, ATP-binding protein SitB [K11710; EC 7.2.2.5]
lptG (BEI_0382): lipopolysaccharide export system permease protein [K11720]
urtA (BEI_2074): urea transport system substrate-binding protein [K11959]
urtB (BEI_2073): urea transport system permease protein [K11960]
urtC (BEI_2072): urea transport system permease protein [K11961]
urtD (BEI_2071): urea transport system ATP-binding protein [K11962]
urtE (BEI_2070): urea transport system ATP-binding protein [K11963]
lapB1 (BEI_1604): ATP-binding cassette, subfamily C, bacterial LapB [K12541]
lapB2 (BEI_2881): ATP-binding cassette, subfamily C, bacterial LapB [K12541]
yejA (BEI_1765): microcin C transport system substrate-binding protein [K13893]
yejB (BEI_1764): microcin C transport system permease protein [K13894]
yejE (BEI_1763): microcin C transport system permease protein [K13895]
yejF (BEI_1762): microcin C transport system ATP-binding protein [K13896]
thiY (BEI_1779): putative hydroxymethylpyrimidine transport system substrate-binding protein [K15598]
cydC (BEI_1973): ATP-binding cassette, subfamily C, bacterial CydC [K16012]
cydD (BEI_1974): ATP-binding cassette, subfamily C, bacterial CydD [K16013]
yxeM (BEI_0995): putative S-methylcysteine transport system substrate-binding protein [K16961]
yxeN (BEI_0996): putative S-methylcysteine transport system permease protein [K16962]
yxeO (BEI_0997): putative S-methylcysteine transport system ATP-binding protein [K16963]
gtsA (BEI_2486): glucose/mannose transport system substrate-binding protein [K17315]
gtsB (BEI_2485): glucose/mannose transport system permease protein [K17316]
gtsC (BEI_2484): glucose/mannose transport system permease protein [K17317]
glpV (BEI_2016): glycerol transport system substrate-binding protein [K17321]
glpS (BEI_2021): glycerol transport system ATP-binding protein [K17324]
glpT (BEI_2020): glycerol transport system ATP-binding protein [K17325]
vcaM (BEI_3069): ATP-binding cassette, subfamily B, multidrug efflux pump [K18893]
nosY (BEI_3622): Cu-processing system permease protein [K19341]
BEI_2737: ferric hydroxamate transport system substrate-binding protein [K23227]
BEI_2738: ferric hydroxamate transport system permease protein [K23228]
